# Protein homeostasis > protein quality control > ER Quality Control (ERQC) machinery > BiP chaperone system > nucleotide exchange factor (Grp170)

Organism: Pisum sativum
Source: MapMan bin assignment (PLAZA 5.0)

Genes assigned to this bin (1):
- Psat5g108200

Identifier: 19.1.1.2.5
Parent bin: Protein homeostasis > protein quality control > ER Quality Control (ERQC) machinery > BiP chaperone system
